A KEGG organism pathway
Organism: Nocardioides panacis (Prokaryotes > Bacteria > Actinomycetota > Nocardioides)
Derived from the reference map by orthology, which does not show that the pathway is active here.

## Reaction sequence 1 (genes listed for only part of it)
(1) AMP => IMP. Reaction R00181. No gene is listed for this step.
(2) IMP => Inosine. IMP + H2O <=> Inosine + Orthophosphate (R01126, EC 3.1.3.5). Catalysed by 5'-nucleotidase: KRR39_20410; 5'-nucleotidase: KRR39_23590.
(3) From the substrate of step 1: AMP => Adenosine. AMP + H2O <=> Adenosine + Orthophosphate (R00183, EC 3.1.3.5). Catalysed by 5'-nucleotidase: KRR39_20410; 5'-nucleotidase: KRR39_23590.
(4) Adenosine => Inosine. Adenosine + H2O <=> Inosine + Ammonia (R01560, EC 3.5.4.4). Catalysed by adenosine deaminase: KRR39_14955, KRR39_16070; purine-nucleoside/S-methyl-5'-thioadenosine phosphorylase / adenosine deaminase: KRR39_11765.
(5) Inosine <=> Hypoxanthine. Inosine + Orthophosphate <=> Hypoxanthine + alpha-D-Ribose 1-phosphate (R01863, EC 2.4.2.1). Catalysed by purine-nucleoside phosphorylase: KRR39_14870; purine-nucleoside phosphorylase: deoD (KRR39_01555); purine-nucleoside/S-methyl-5'-thioadenosine phosphorylase / adenosine deaminase: KRR39_11765.
(6) Hypoxanthine => Xanthine. Hypoxanthine + NAD+ + H2O <=> Xanthine + NADH + H+ (R01768, EC 1.17.1.4). Catalysed by xanthine dehydrogenase YagR molybdenum-binding subunit: KRR39_05290; xanthine dehydrogenase YagS FAD-binding subunit: KRR39_05285; xanthine dehydrogenase YagT iron-sulfur-binding subunit: KRR39_05280.
(7) Xanthine => Urate. Xanthine + NAD+ + H2O <=> Urate + NADH + H+ (R02103, EC 1.17.1.4). Catalysed by xanthine dehydrogenase YagR molybdenum-binding subunit: KRR39_05290; xanthine dehydrogenase YagS FAD-binding subunit: KRR39_05285; xanthine dehydrogenase YagT iron-sulfur-binding subunit: KRR39_05280.

## Reaction sequence 2
(1) IMP => Xanthosine 5'-phosphate. IMP + NAD+ + H2O <=> Xanthosine 5'-phosphate + NADH + H+ (R01130, EC 1.1.1.205). Catalysed by IMP dehydrogenase: KRR39_15380, guaB (KRR39_15400).
(2) Xanthosine 5'-phosphate => GMP. ATP + Xanthosine 5'-phosphate + Ammonia <=> AMP + Diphosphate + GMP (R01230, EC 6.3.5.2). Catalysed by GMP synthase (glutamine-hydrolysing): KRR39_03255, guaA (KRR39_15335). Alternatively: ATP + Xanthosine 5'-phosphate + L-Glutamine + H2O <=> AMP + Diphosphate + GMP + L-Glutamate (R01231, EC 6.3.5.2). Catalysed by GMP synthase (glutamine-hydrolysing): KRR39_03255, guaA.
(3) GMP <=> GDP. ATP + GMP <=> ADP + GDP (R00332, EC 2.7.4.8). Catalysed by guanylate kinase: gmk (KRR39_11335).
(4) GDP <=> GTP. ATP + GDP <=> ADP + GTP (R00330, EC 2.7.4.6). Catalysed by nucleoside-diphosphate kinase: ndk (KRR39_13515).

## Reaction sequence 3
(1) IMP => N6-(1,2-Dicarboxyethyl)-AMP. GTP + IMP + L-Aspartate <=> GDP + Orthophosphate + N6-(1,2-Dicarboxyethyl)-AMP (R01135, EC 6.3.4.4). Catalysed by adenylosuccinate synthase: KRR39_21900.
(2) N6-(1,2-Dicarboxyethyl)-AMP => AMP. N6-(1,2-Dicarboxyethyl)-AMP <=> Fumarate + AMP (R01083, EC 4.3.2.2). Catalysed by adenylosuccinate lyase: purB (KRR39_21910).
(3) AMP <=> ADP. ATP + AMP <=> 2 ADP (R00127, EC 2.7.4.3). Catalysed by adenylate kinase: KRR39_15735.
(4) ADP <=> ATP. ATP + NDP <=> ADP + Nucleoside triphosphate (R00331, EC 2.7.4.6). Catalysed by nucleoside-diphosphate kinase: ndk.

## Reaction sequence 4 (genes listed for only part of it)
(1) 5-Phospho-alpha-D-ribose 1-diphosphate + L-Glutamine => 5-Phosphoribosylamine. 5-Phosphoribosylamine + Diphosphate + L-Glutamate <=> L-Glutamine + 5-Phospho-alpha-D-ribose 1-diphosphate + H2O (R01072, EC 2.4.2.14). Catalysed by amidophosphoribosyltransferase: purF (KRR39_22075).
(2) 5-Phosphoribosylamine => 5'-Phosphoribosylglycinamide. Reaction R04144. No gene is listed for this step.
(3) 5'-Phosphoribosylglycinamide => 5'-Phosphoribosyl-N-formylglycinamide. 10-Formyltetrahydrofolate + 5'-Phosphoribosylglycinamide <=> Tetrahydrofolate + 5'-Phosphoribosyl-N-formylglycinamide (R04325, EC 2.1.2.2). Catalysed by phosphoribosylglycinamide formyltransferase 1: purN (KRR39_15135).
(4) 5'-Phosphoribosyl-N-formylglycinamide => 2-(Formamido)-N1-(5'-phosphoribosyl)acetamidine. ATP + 5'-Phosphoribosyl-N-formylglycinamide + L-Glutamine + H2O <=> ADP + Orthophosphate + 2-(Formamido)-N1-(5'-phosphoribosyl)acetamidine + L-Glutamate (R04463, EC 6.3.5.3). Catalysed by phosphoribosylformylglycinamidine synthase subunit PurS: purS (KRR39_22020); phosphoribosylformylglycinamidine synthase subunit PurQ / glutaminase: purQ (KRR39_22025); phosphoribosylformylglycinamidine synthase subunit PurL: purL (KRR39_22055).
(5) 2-(Formamido)-N1-(5'-phosphoribosyl)acetamidine => Aminoimidazole ribotide. ATP + 2-(Formamido)-N1-(5'-phosphoribosyl)acetamidine <=> ADP + Orthophosphate + Aminoimidazole ribotide (R04208, EC 6.3.3.1). Catalysed by phosphoribosylformylglycinamidine cyclo-ligase: purM (KRR39_22080).
(6) Aminoimidazole ribotide => 5-Carboxyamino-1-(5-phospho-D-ribosyl)imidazole. ATP + Aminoimidazole ribotide + HCO3- <=> ADP + Orthophosphate + 5-Carboxyamino-1-(5-phospho-D-ribosyl)imidazole (R07404, EC 6.3.4.18). Catalysed by 5-(carboxyamino)imidazole ribonucleotide synthase: KRR39_14725.
(7) 5-Carboxyamino-1-(5-phospho-D-ribosyl)imidazole <=> 1-(5-Phospho-D-ribosyl)-5-amino-4-imidazolecarboxylate (R07405, EC 5.4.99.18). Catalysed by 5-(carboxyamino)imidazole ribonucleotide mutase: purE (KRR39_14720).
(8) 1-(5-Phospho-D-ribosyl)-5-amino-4-imidazolecarboxylate <=> 1-(5'-Phosphoribosyl)-5-amino-4-(N-succinocarboxamide)-imidazole. ATP + 1-(5-Phospho-D-ribosyl)-5-amino-4-imidazolecarboxylate + L-Aspartate <=> ADP + Orthophosphate + 1-(5'-Phosphoribosyl)-5-amino-4-(N-succinocarboxamide)-imidazole (R04591, EC 6.3.2.6). Catalysed by phosphoribosylaminoimidazole-succinocarboxamide synthase: KRR39_21935.
(9) 1-(5'-Phosphoribosyl)-5-amino-4-(N-succinocarboxamide)-imidazole <=> 1-(5'-Phosphoribosyl)-5-amino-4-imidazolecarboxamide. 1-(5'-Phosphoribosyl)-5-amino-4-(N-succinocarboxamide)-imidazole <=> Fumarate + 1-(5'-Phosphoribosyl)-5-amino-4-imidazolecarboxamide (R04559, EC 4.3.2.2). Catalysed by adenylosuccinate lyase: purB.
(10) 1-(5'-Phosphoribosyl)-5-amino-4-imidazolecarboxamide => 1-(5'-Phosphoribosyl)-5-formamido-4-imidazolecarboxamide. 10-Formyltetrahydrofolate + 1-(5'-Phosphoribosyl)-5-amino-4-imidazolecarboxamide <=> Tetrahydrofolate + 1-(5'-Phosphoribosyl)-5-formamido-4-imidazolecarboxamide (R04560, EC 2.1.2.3). Catalysed by phosphoribosylaminoimidazolecarboxamide formyltransferase / IMP cyclohydrolase: purH (KRR39_15130).
(11) 1-(5'-Phosphoribosyl)-5-formamido-4-imidazolecarboxamide <=> IMP. IMP + H2O <=> 1-(5'-Phosphoribosyl)-5-formamido-4-imidazolecarboxamide (R01127, EC 3.5.4.10). Catalysed by phosphoribosylaminoimidazolecarboxamide formyltransferase / IMP cyclohydrolase: purH.

## Reaction sequence 5
(1) ADP => dADP. dADP + Thioredoxin disulfide + H2O <=> Thioredoxin + ADP (R02017, EC 1.17.4.1). Catalysed by ribonucleoside-diphosphate reductase alpha chain: KRR39_05400.
(2) dADP <=> dATP. ATP + dADP <=> ADP + dATP (R01137, EC 2.7.4.6). Catalysed by nucleoside-diphosphate kinase: ndk.
(3) New starting compound: GDP => dGDP. dGDP + Thioredoxin disulfide + H2O <=> GDP + Thioredoxin (R02019, EC 1.17.4.1). Catalysed by ribonucleoside-diphosphate reductase alpha chain: KRR39_05400.
(4) dGDP <=> dGTP. ATP + dGDP <=> ADP + dGTP (R01857, EC 2.7.4.6). Catalysed by nucleoside-diphosphate kinase: ndk.
(5) New starting compound: CDP => dCDP. dCDP + Thioredoxin disulfide + H2O <=> Thioredoxin + CDP (R02024, EC 1.17.4.1). Catalysed by ribonucleoside-diphosphate reductase alpha chain: KRR39_05400.
(6) dCDP => dCTP. ATP + dCDP <=> ADP + dCTP (R02326, EC 2.7.4.6). Catalysed by nucleoside-diphosphate kinase: ndk.
(7) New starting compound: UDP => dUDP. dUDP + Thioredoxin disulfide + H2O <=> Thioredoxin + UDP (R02018, EC 1.17.4.1). Catalysed by ribonucleoside-diphosphate reductase alpha chain: KRR39_05400.
(8) dUDP => dUTP. ATP + dUDP <=> ADP + dUTP (R02331, EC 2.7.4.6). Catalysed by nucleoside-diphosphate kinase: ndk.

## Reaction sequence 6 (genes listed for only part of it)
(1) GMP => Guanosine. GMP + H2O <=> Guanosine + Orthophosphate (R01227, EC 3.1.3.5). Catalysed by 5'-nucleotidase: KRR39_20410; 5'-nucleotidase: KRR39_23590.
(2) Guanosine <=> Guanine. Guanosine + Orthophosphate <=> Guanine + alpha-D-Ribose 1-phosphate (R02147, EC 2.4.2.1). Catalysed by purine-nucleoside phosphorylase: KRR39_14870; purine-nucleoside phosphorylase: deoD; purine-nucleoside/S-methyl-5'-thioadenosine phosphorylase / adenosine deaminase: KRR39_11765.
(3) Guanine => Xanthine. Reaction R01676. No gene is listed for this step.
(4) Xanthine => Urate. Reaction R02103 (KRR39_05290, KRR39_05285, KRR39_05280), as in step 7 of reaction sequence 1.

## Further reactions
  D-Ribose 5-phosphate => 5-Phospho-alpha-D-ribose 1-diphosphate. ATP + D-Ribose 5-phosphate <=> AMP + 5-Phospho-alpha-D-ribose 1-diphosphate (R01049, EC 2.7.6.1). Catalysed by ribose-phosphate pyrophosphokinase: KRR39_13925.
  1-(5'-Phosphoribosyl)-5-amino-4-imidazolecarboxamide <=> 5-Amino-4-imidazolecarboxyamide. 1-(5'-Phosphoribosyl)-5-amino-4-imidazolecarboxamide + Diphosphate <=> 5-Amino-4-imidazolecarboxyamide + 5-Phospho-alpha-D-ribose 1-diphosphate (R04378, EC 2.4.2.7). Catalysed by adenine phosphoribosyltransferase: KRR39_06285.
  Hypoxanthine => IMP. IMP + Diphosphate <=> Hypoxanthine + 5-Phospho-alpha-D-ribose 1-diphosphate (R01132, EC 2.4.2.8). Catalysed by hypoxanthine phosphoribosyltransferase: hpt (KRR39_17525).
  Adenine <=> Deoxyadenosine. Deoxyadenosine + Orthophosphate <=> Adenine + 2-Deoxy-D-ribose 1-phosphate (R02557, EC 2.4.2.1). Catalysed by purine-nucleoside phosphorylase: KRR39_14870; purine-nucleoside phosphorylase: deoD.
  dAMP <=> dADP. ATP + dAMP <=> ADP + dADP (R01547, EC 2.7.4.3). Catalysed by adenylate kinase: KRR39_15735.
  dAMP <=> Deoxyadenosine. dAMP + H2O <=> Deoxyadenosine + Orthophosphate (R02088, EC 3.1.3.5). Catalysed by 5'-nucleotidase: KRR39_20410; 5'-nucleotidase: KRR39_23590.
  Deoxyadenosine => Deoxyinosine. Deoxyadenosine + H2O <=> Deoxyinosine + Ammonia (R02556, EC 3.5.4.4). Catalysed by adenosine deaminase: KRR39_14955, KRR39_16070.
  Deoxyinosine <=> Hypoxanthine. Deoxyinosine + Orthophosphate <=> Hypoxanthine + 2-Deoxy-D-ribose 1-phosphate (R02748, EC 2.4.2.1). Catalysed by purine-nucleoside phosphorylase: KRR39_14870; purine-nucleoside phosphorylase: deoD.
  AMP <=> Adenine. AMP + Diphosphate <=> Adenine + 5-Phospho-alpha-D-ribose 1-diphosphate (R00190, EC 2.4.2.7). Catalysed by adenine phosphoribosyltransferase: KRR39_06285.
  Adenosine <=> AMP. ATP + Adenosine <=> ADP + AMP (R00185, EC 2.7.1.20). Catalysed by adenosine kinase: KRR39_12295.
  Adenosine <=> Adenine. Adenosine + Orthophosphate <=> Adenine + alpha-D-Ribose 1-phosphate (R01561, EC 2.4.2.1). Catalysed by purine-nucleoside phosphorylase: KRR39_14870; purine-nucleoside phosphorylase: deoD; purine-nucleoside/S-methyl-5'-thioadenosine phosphorylase / adenosine deaminase: KRR39_11765.
  Xanthine => Xanthosine 5'-phosphate. Xanthosine 5'-phosphate + Diphosphate <=> Xanthine + 5-Phospho-alpha-D-ribose 1-diphosphate (R02142, EC 2.4.2.8). Catalysed by hypoxanthine phosphoribosyltransferase: hpt.
  Xanthosine 5'-phosphate => Xanthosine. Xanthosine 5'-phosphate + H2O <=> Xanthosine + Orthophosphate (R02719, EC 3.1.3.5). Catalysed by 5'-nucleotidase: KRR39_20410; 5'-nucleotidase: KRR39_23590.
  Xanthosine <=> Xanthine. Xanthosine + Orthophosphate <=> Xanthine + alpha-D-Ribose 1-phosphate (R02297, EC 2.4.2.1). Catalysed by purine-nucleoside phosphorylase: KRR39_14870; purine-nucleoside phosphorylase: deoD.
  Carbamoyl phosphate => HCO3- + Ammonia. ATP + Ammonia + HCO3- <=> ADP + Carbamoyl phosphate + H2O (R00150, EC 2.7.2.2). Catalysed by carbamate kinase: KRR39_11150.
  ADP => P1,P4-Bis(5'-adenosyl)tetraphosphate. ADP + ATP <=> Orthophosphate + P1,P4-Bis(5'-adenosyl)tetraphosphate (R00126, EC 2.7.7.53). Catalysed by ATP adenylyltransferase: KRR39_06210.
  ATP => 3',5'-Cyclic AMP. ATP <=> 3',5'-Cyclic AMP + Diphosphate (R00089, EC 4.6.1.1). Catalysed by adenylate cyclase: KRR39_14735.
  GMP => IMP. IMP + Ammonia + NADP+ <=> GMP + NADPH + H+ (R01134, EC 1.7.1.7). Catalysed by GMP reductase: KRR39_07860.
  Guanine => GMP. GMP + Diphosphate <=> Guanine + 5-Phospho-alpha-D-ribose 1-diphosphate (R01229, EC 2.4.2.8). Catalysed by hypoxanthine phosphoribosyltransferase: hpt.
  dGTP => dGMP. dGTP + H2O <=> dGMP + Diphosphate (R01855, EC 3.6.1.-). Catalysed by XTP/dITP diphosphohydrolase: rdgB (KRR39_13885).
  dGMP <=> Deoxyguanosine. dGMP + H2O <=> Deoxyguanosine + Orthophosphate (R01968, EC 3.1.3.5). Catalysed by 5'-nucleotidase: KRR39_20410; 5'-nucleotidase: KRR39_23590.
  dGMP <=> dGDP. ATP + dGMP <=> ADP + dGDP (R02090, EC 2.7.4.8). Catalysed by guanylate kinase: gmk.
  N6-Succino-2-amino-2'-deoxyadenylate => dZMP. N6-Succino-2-amino-2'-deoxyadenylate <=> dZMP + Fumarate (R12851, EC 4.3.2.2). Catalysed by adenylosuccinate lyase: purB.
  dZMP => dZDP. dZMP + ATP <=> dZDP + ADP (R12852, EC 2.7.4.8). Catalysed by guanylate kinase: gmk.
  dZDP => dZTP. dZDP + ATP <=> dZTP + ADP (R12853, EC 2.7.4.6). Catalysed by nucleoside-diphosphate kinase: ndk.
  Deoxyguanosine <=> Guanine. Deoxyguanosine + Orthophosphate <=> Guanine + 2-Deoxy-D-ribose 1-phosphate (R01969, EC 2.4.2.1). Catalysed by purine-nucleoside phosphorylase: KRR39_14870; purine-nucleoside phosphorylase: deoD.
  GTP => Guanosine 3'-diphosphate 5'-triphosphate. ATP + GTP <=> AMP + Guanosine 3'-diphosphate 5'-triphosphate (R00429, EC 2.7.6.5). Catalysed by GTP diphosphokinase / guanosine-3',5'-bis(diphosphate) 3'-diphosphatase: KRR39_06290.
  Guanosine 3'-diphosphate 5'-triphosphate <=> Guanosine 3',5'-bis(diphosphate). Guanosine 3'-diphosphate 5'-triphosphate + H2O <=> Guanosine 3',5'-bis(diphosphate) + Orthophosphate (R03409, EC 3.6.1.11, 3.6.1.40). Catalysed by exopolyphosphatase / guanosine-5'-triphosphate,3'-diphosphate pyrophosphatase: KRR39_00470, KRR39_17230.
  Guanosine 3',5'-bis(diphosphate) <=> GDP. Guanosine 3',5'-bis(diphosphate) + H2O <=> GDP + Diphosphate (R00336, EC 3.1.7.2). Catalysed by GTP diphosphokinase / guanosine-3',5'-bis(diphosphate) 3'-diphosphatase: KRR39_06290.
  GTP => 3',5'-Cyclic GMP. GTP <=> 3',5'-Cyclic GMP + Diphosphate (R00434, EC 4.6.1.1). Catalysed by adenylate cyclase: KRR39_14735.
  IDP <=> ITP. ATP + IDP <=> ADP + ITP (R00722, EC 2.7.4.6). Catalysed by nucleoside-diphosphate kinase: ndk.
  ITP => IMP. ITP + H2O <=> IMP + Diphosphate (R00720, EC 3.6.1.66). Catalysed by XTP/dITP diphosphohydrolase: rdgB.
  alpha-D-Ribose 1-phosphate <=> D-Ribose 5-phosphate (R01057, EC 5.4.2.2). Catalysed by phosphoglucomutase: pgm (KRR39_16335).
  XTP => Xanthosine 5'-phosphate. XTP + H2O <=> Xanthosine 5'-phosphate + Diphosphate (R02720, EC 3.6.1.66). Catalysed by XTP/dITP diphosphohydrolase: rdgB.
  dIDP <=> dITP. ATP + dIDP <=> ADP + dITP (R03530, EC 2.7.4.6). Catalysed by nucleoside-diphosphate kinase: ndk.
  dITP => 2'-Deoxyinosine 5'-phosphate. dITP + H2O <=> 2'-Deoxyinosine 5'-phosphate + Diphosphate (R03531, EC 3.6.1.66). Catalysed by XTP/dITP diphosphohydrolase: rdgB.
  Sulfate => Adenylyl sulfate. ATP + Sulfate <=> Diphosphate + Adenylyl sulfate (R00529, EC 2.7.7.4). Catalysed by sulfate adenylyltransferase subunit 1: KRR39_22630; sulfate adenylyltransferase subunit 2: KRR39_22635; sulfate adenylyltransferase: cysC (KRR39_22680).
  Adenylyl sulfate => P1,P4-Bis(5'-adenosyl)tetraphosphate. Adenylyl sulfate + ATP <=> Sulfate + P1,P4-Bis(5'-adenosyl)tetraphosphate (R01618, EC 2.7.7.53). Catalysed by ATP adenylyltransferase: KRR39_06210.

This pathway is Purine metabolism - Nocardioides panacis.
KEGG pathway nps00230
Class: Metabolism > Nucleotide metabolism

## Modules complete in this genome
  Adenine ribonucleotide biosynthesis, IMP => ADP,ATP (M00049)
  Guanine ribonucleotide biosynthesis, IMP => GDP,GTP (M00050)
  PRPP biosynthesis, ribose-5P => PRPP (M00005)
  Adenine ribonucleotide degradation, AMP => Urate (M00958)
